Pathway: Cysteine and methionine metabolism - Deinococcus proteolyticus
KEGG pathway dpt00270
Organism: Deinococcus proteolyticus (Prokaryotes > Bacteria > Deinococcota > Deinococcus)
Derived from the reference map by orthology, which does not show that the pathway is active here.
Class: Metabolism > Amino acid metabolism

Cysteine and methionine are sulfur-containing amino acids. Cysteine is synthesized from serine through different pathways in different organism groups. In bacteria and plants, cysteine is converted from serine (via acetylserine) by transfer of hydrogen sulfide. In animals, methionine-derived homocysteine is used as sulfur source and its condensation product with serine (cystathionine) is converted to cysteine. Cysteine is metabolized to pyruvate in multiple routes. Methionine is an essential amino acid, which animals cannot synthesize. In bacteria and plants, methionine is synthesized from aspartate. S-Adenosylmethionine (SAM), synthesized from methionine and ATP, is a methyl group donor in many important transfer reactions including DNA methylation for regulation of gene expression. SAM may also be used to regenerate methionine in the methionine salvage pathway.

Methionine biosynthesis, aspartate => homoserine => methionine (module M00017, partly present):
(1) L-Aspartate => 4-Phospho-L-aspartate. ATP + L-Aspartate <=> ADP + 4-Phospho-L-aspartate (R00480, EC 2.7.2.4). Catalysed by aspartate kinase: Deipr_0941.
(2) 4-Phospho-L-aspartate => L-Aspartate 4-semialdehyde. L-Aspartate 4-semialdehyde + Orthophosphate + NADP+ <=> 4-Phospho-L-aspartate + NADPH + H+ (R02291, EC 1.2.1.11). Catalysed by aspartate-semialdehyde dehydrogenase: Deipr_0985.
(3) L-Aspartate 4-semialdehyde <=> L-Homoserine. L-Homoserine + NAD+ <=> L-Aspartate 4-semialdehyde + NADH + H+ (R01773, EC 1.1.1.3). Catalysed by homoserine dehydrogenase: Deipr_0766. Alternatively: L-Homoserine + NADP+ <=> L-Aspartate 4-semialdehyde + NADPH + H+ (R01775, EC 1.1.1.3). Catalysed by homoserine dehydrogenase: Deipr_0766.
(4) L-Homoserine <=> O-Succinyl-L-homoserine. Succinyl-CoA + L-Homoserine <=> CoA + O-Succinyl-L-homoserine (R01777, EC 2.3.1.46). Catalysed by homoserine O-acetyltransferase/O-succinyltransferase: Deipr_2274.
(5) O-Succinyl-L-homoserine => L-Cystathionine. Reaction R03260. No gene is listed for this step.
(6) From the product of step 3: L-Homoserine => O-Phospho-L-homoserine. ATP + L-Homoserine <=> ADP + O-Phospho-L-homoserine (R01771, EC 2.7.1.39). Catalysed by homoserine kinase: Deipr_0155.
(7) O-Phospho-L-homoserine => L-Cystathionine. Reaction R13363. No gene is listed for this step.
(8) L-Cystathionine => L-Homocysteine. L-Cystathionine + H2O <=> L-Homocysteine + Ammonia + Pyruvate (R01286, EC 4.4.1.13). Catalysed by cysteine-S-conjugate beta-lyase: Deipr_0914.
(9) L-Homocysteine => L-Methionine. 5-Methyltetrahydrofolate + L-Homocysteine <=> Tetrahydrofolate + L-Methionine (R00946, EC 2.1.1.13). Catalysed by 5-methyltetrahydrofolate--homocysteine methyltransferase: Deipr_2277.

Further reactions:
* L-Methionine => S-Adenosyl-L-methionine. Orthophosphate + Diphosphate + S-Adenosyl-L-methionine <=> ATP + L-Methionine + H2O (R00177, EC 2.5.1.6). Catalysed by S-adenosylmethionine synthetase: Deipr_1600.
* 5'-Methylthioadenosine => 5-Methylthio-D-ribose. 5'-Methylthioadenosine + H2O <=> Adenine + 5-Methylthio-D-ribose (R01401, EC 3.2.2.9). Catalysed by adenosylhomocysteine nucleosidase: Deipr_0915.
* 5'-Methylthioadenosine => S-Methyl-5-thio-D-ribose 1-phosphate. 5'-Methylthioadenosine + Orthophosphate <=> Adenine + S-Methyl-5-thio-D-ribose 1-phosphate (R01402, EC 2.4.2.28). Catalysed by purine-nucleoside/S-methyl-5'-thioadenosine phosphorylase / adenosine deaminase: Deipr_1316.
* S-Adenosyl-L-homocysteine => S-Ribosyl-L-homocysteine. S-Adenosyl-L-homocysteine + H2O <=> S-Ribosyl-L-homocysteine + Adenine (R00194, EC 3.2.2.9). Catalysed by adenosylhomocysteine nucleosidase: Deipr_0915.
* L-Serine <=> O-Acetyl-L-serine. L-Serine + Acetyl-CoA <=> O-Acetyl-L-serine + CoA (R00586, EC 2.3.1.30). Catalysed by serine O-acetyltransferase: Deipr_2244.
* Methanethiol => L-Methionine. O-Acetyl-L-homoserine + Methanethiol <=> L-Methionine + Acetate (R00651, EC 2.5.1.49). Catalysed by O-acetylhomoserine (thiol)-lyase: Deipr_1509, Deipr_2275.
* L-Homoserine => O-Acetyl-L-homoserine. Acetyl-CoA + L-Homoserine <=> CoA + O-Acetyl-L-homoserine (R01776, EC 2.3.1.31). Catalysed by homoserine O-acetyltransferase/O-succinyltransferase: Deipr_2274.
* O-Acetyl-L-homoserine => L-Homocysteine. O-Acetyl-L-homoserine + Hydrogen sulfide <=> L-Homocysteine + Acetate (R01287, EC 2.5.1.49). Catalysed by O-acetylhomoserine (thiol)-lyase: Deipr_1509, Deipr_2275.
* O-Acetyl-L-homoserine => L-Homocysteine. O-Acetyl-L-homoserine + Thiosulfate + Thioredoxin + H+ <=> L-Homocysteine + Sulfite + Thioredoxin disulfide + Acetate (R02026). Catalysed by O-acetylhomoserine (thiol)-lyase: Deipr_1509, Deipr_2275.
* 2-Oxobutanoate <=> (S)-2-Aminobutanoate. (S)-2-Aminobutanoate + 2-Oxoglutarate <=> 2-Oxobutanoate + L-Glutamate (R10991, EC 2.6.1.42). Catalysed by branched-chain amino acid aminotransferase: Deipr_1510.
* L-Cysteine <=> Pyruvate. L-Cysteine + H2O <=> Hydrogen sulfide + Pyruvate + Ammonia (R00782, EC 4.4.1.13). Catalysed by cysteine-S-conjugate beta-lyase: Deipr_0914.
* Mercaptopyruvate => 3-Mercaptolactate. 3-Mercaptolactate + NAD+ <=> Mercaptopyruvate + NADH + H+ (R03104, EC 1.1.1.27). Catalysed by L-lactate dehydrogenase: Deipr_1978.
* Mercaptopyruvate => Pyruvate. Mercaptopyruvate + Thioredoxin <=> Hydrogen sulfide + Pyruvate + Thioredoxin disulfide (R03105, EC 2.8.1.2). Catalysed by thiosulfate/3-mercaptopyruvate sulfurtransferase: Deipr_0023, Deipr_0358.
* L-Cystine => Thiocysteine. L-Cystine + H2O <=> Pyruvate + Ammonia + Thiocysteine (R02408, EC 4.4.1.13). Catalysed by cysteine-S-conjugate beta-lyase: Deipr_0914.
* L-Serine => Dehydroalanine. L-Serine <=> Dehydroalanine + H2O (R00590, EC 4.3.1.17). Catalysed by L-serine dehydratase: Deipr_1828, Deipr_1829.
* O-Phospho-L-serine <=> 3-Phosphonooxypyruvate. O-Phospho-L-serine + 2-Oxoglutarate <=> 3-Phosphonooxypyruvate + L-Glutamate (R04173, EC 2.6.1.52). Catalysed by phosphoserine aminotransferase: Deipr_2556.
* 3-Phosphonooxypyruvate <=> 3-Phospho-D-glycerate. 3-Phospho-D-glycerate + NAD+ <=> 3-Phosphonooxypyruvate + NADH + H+ (R01513, EC 1.1.1.95). Catalysed by D-3-phosphoglycerate dehydrogenase / 2-oxoglutarate reductase: Deipr_2555.
* O-Acetyl-L-serine => S-Sulfo-L-cysteine. O-Acetyl-L-serine + Thiosulfate <=> S-Sulfo-L-cysteine + Acetate (R03132, EC 2.5.1.144). Catalysed by S-sulfo-L-cysteine synthase (O-acetyl-L-serine-dependent): Deipr_2243.
* (2R)-3-Sulfolactate <=> 3-Sulfopyruvate. (2R)-3-Sulfolactate + NAD+ <=> 3-Sulfopyruvate + NADH + H+ (R07136, EC 1.1.1.37). Catalysed by malate dehydrogenase: Deipr_0097.

Compounds on the reference map, across all species:
S-Adenosyl-L-methionine; S-Adenosyl-L-homocysteine; Pyruvate; L-Alanine; L-Aspartate; Glutathione; Sulfate; L-Serine; L-Methionine; Sulfite; L-Cysteine; 2-Oxobutanoate; L-Homocysteine; 5'-Methylthioadenosine; 3-Phospho-D-glycerate; L-Homoserine; Hydrogen sulfide; Methanethiol; L-Aspartate 4-semialdehyde; L-Cystine; L-Cysteate; 3-Sulfino-L-alanine; D-Cysteine; Mercaptopyruvate; O-Acetyl-L-serine; O-Phospho-L-serine; O-Acetyl-L-homoserine; O-Succinyl-L-homoserine; S-Adenosylmethioninamine; 4-Methylthio-2-oxobutanoic acid; 1-Aminocyclopropane-1-carboxylate; L-Homocystine; Thiocysteine; Dehydroalanine; L-Cystathionine; (S)-2-Aminobutanoate; L-Methionine S-oxide; 4-Phospho-L-aspartate; 5-Methylthio-D-ribose; N-Formylmethionine; 3-Phosphonooxypyruvate; S-Inosyl-L-homocysteine; S-Ribosyl-L-homocysteine; S-Methyl-5-thio-D-ribose 1-phosphate; S-Methyl-5-thio-D-ribulose 1-phosphate; Nicotianamine; Aminoacyl-L-methionine; S-Glutathionyl-L-cysteine; 3-Sulfinylpyruvate; 3-Sulfopyruvate; 3-Mercaptolactate; S-Sulfo-L-cysteine; Ethylene; 3-(Methylthio)propanoate; Sulfur dioxide; 1-Deoxy-D-xylulose 5-phosphate; HSO3-; (S)-3-Sulfolactate; (2R)-3-Sulfolactate; 1,2-Dihydroxy-5-(methylthio)pent-1-en-3-one; 2,3-Diketo-5-methylthiopentyl-1-phosphate; 2-Hydroxy-3-keto-5-methylthiopentenyl-1-phosphate; N-Acyl-L-homoserine lactone; 5'-S-Methyl-5'-thioinosine; gamma-L-Glutamyl-L-2-aminobutyrate; Ophthalmate; S-Methyl-1-thio-D-xylulose 5-phosphate

Related pathways:
* Glycolysis / Gluconeogenesis; Alanine, aspartate and glutamate metabolism; Glycine, serine and threonine metabolism; Valine, leucine and isoleucine biosynthesis; Taurine and hypotaurine metabolism; Glutathione metabolism; Pyruvate metabolism; Propanoate metabolism; Pantothenate and CoA biosynthesis; Terpenoid backbone biosynthesis; Sulfur metabolism
